Intracellular auxin transport

Organism: Helianthus annuus
Source: Plant Reactome R-HAN-8868949; GO: obsolete auxin homeostasis (GO:0010252)

Inferred computationally, by protein orthology, from the curated rice pathway; names of forms and residue numbers follow that pathway's proteins.

Part of: Auxin transport

Steps (the source gives no order):

(1) PIN LIKES mediated auxin transport from endoplasmic reticulum to cytosol
Equation: IAA [endoplasmic reticulum lumen] → IAA [cytosol]
Enzyme or catalyst: PILS homolog auxin transporter [endoplasmic reticulum membrane], auxin transmembrane transporter activity
Where:
  IAA = indole-3-acetic acid
  PILS homolog auxin transporter = any of Homologues of PILS1, Homologues of PILS2, LOC110884391, Homologues of PILS7a
  Homologues of PILS1 = any of LOC110909209, LOC110909227, HanXRQr2_Chr14g0645911, LOC110909226, LOC110909207, LOC110883652, LOC110886763
  Homologues of PILS2 = any of LOC110878967, LOC110911455, LOC110889443, LOC110898200
  Homologues of PILS7a = any of LOC110915555, LOC110915553, LOC110909144

(2) IAA transport from vacuolar lumen to cytoplasm: WAT1 mediated
Equation: IAA [plant-type vacuole lumen] → IAA [cytosol]
Enzyme or catalyst: Homologues of WAT1 homolog [plant-type vacuole membrane], auxin transmembrane transporter activity
Where:
  Homologues of WAT1 homolog = any of LOC110941275, LOC110879584

Participating genes (17): HanXRQr2_Chr14g0645911, LOC110878967, LOC110879584, LOC110883652, LOC110884391, LOC110886763, LOC110889443, LOC110898200, LOC110909144, LOC110909207, LOC110909209, LOC110909226, LOC110909227, LOC110911455, LOC110915553, LOC110915555, LOC110941275